L-cysteine biosynthesis in Anaerocolumna cellulosilytica

Class: Amino-acid biosynthesis. Proteins placed by automatic annotation (unreviewed entries).

Sub-pathway: L-cysteine from L-serine
Step 1 of 2: serine O-acetyltransferase (EC 2.3.1.30). Genes: cysE (acsn021_08990, A0A6S6R1Z0)
  L-serine + acetyl-CoA = O-acetyl-L-serine + CoA [RHEA:24560]
Step 2 of 2: cysteine synthase (EC 2.5.1.47). Genes: acsn021_42730 (A0A6S6R1D2)
  O-acetyl-L-serine + hydrogen sulfide = L-cysteine + acetate [RHEA:14829]
